MapMan bin: Protein biosynthesis > ribosome biogenesis > small ribosomal subunit (SSU) > SSU proteome > component RPS30
Species: Brachypodium distachyon
Database: MapMan bin assignment (PLAZA 5.0)
Identifier: 17.1.3.1.32
Parent bin: Protein biosynthesis > ribosome biogenesis > small ribosomal subunit (SSU) > SSU proteome

Genes assigned to this bin (2):
- LOC100846307 (40S ribosomal protein S30)
- LOC100840195 (40S ribosomal protein S30)
